Organism: Oryza sativa Kitaake
Source: MapMan bin assignment (PLAZA 5.0)

Polypeptide (33):
OsKitaake01g020700, OsKitaake01g050100, OsKitaake01g183300, OsKitaake01g275600, OsKitaake01g329000, OsKitaake01g329200, OsKitaake01g336200, OsKitaake02g040200, OsKitaake02g108800, OsKitaake02g146600, OsKitaake02g263700, OsKitaake02g392200, OsKitaake03g010400, OsKitaake03g118200, OsKitaake03g189000, OsKitaake03g298200, OsKitaake03g379700, OsKitaake04g165900, OsKitaake04g205700, OsKitaake04g293300, OsKitaake05g132900, OsKitaake05g218500, OsKitaake05g224100, OsKitaake05g225900, OsKitaake05g226000,
OsKitaake05g261500, OsKitaake05g261600, OsKitaake06g040000, OsKitaake06g175300, OsKitaake06g175500, OsKitaake06g267000, OsKitaake07g061600, OsKitaake10g149800

MapMan bin: Phytohormone action > signalling peptides > NCRP (non-cysteine-rich-peptide) category > CLE-peptide activity
Identifier: 11.10.1.10
Parent bin: Phytohormone action > signalling peptides > NCRP (non-cysteine-rich-peptide) category
Child terms with annotated genes: Phytohormone action > signalling peptides > NCRP (non-cysteine-rich-peptide) category > CLE-peptide activity > CLE-precursor polypeptide (33)
